L-arginine biosynthesis in Paraburkholderia fungorum

Class: Amino-acid biosynthesis. Proteins placed by automatic annotation (unreviewed entries).

Sub-pathway: N(2)-acetyl-L-ornithine from L-glutamate
Step 1 of 4: amino-acid N-acetyltransferase (EC 2.3.1.1). Genes: argA (SAMN05443245_2302, A0A1H1CT46)
  L-glutamate + acetyl-CoA = N-acetyl-L-glutamate + CoA + H(+) [RHEA:24292]
Step 1 of 4: amino-acid N-acetyltransferase (EC 2.3.1.1); glutamate N-acetyltransferase (EC 2.3.1.35). Genes: argJ (SAMN05443245_3093, A0A1H1EG30)
  L-glutamate + acetyl-CoA = N-acetyl-L-glutamate + CoA + H(+) [RHEA:24292]
  N(2)-acetyl-L-ornithine + L-glutamate = N-acetyl-L-glutamate + L-ornithine [RHEA:15349]
Step 2 of 4: acetylglutamate kinase (EC 2.7.2.8). Genes: argB (SAMN05443245_0383, A0A1H0Z0L6)
  N-acetyl-L-glutamate + ATP = N-acetyl-L-glutamyl 5-phosphate + ADP [RHEA:14629]
Step 3 of 4: N-acetyl-gamma-glutamyl-phosphate reductase (EC 1.2.1.38). Genes: argC (SAMN05443245_0040, A0A1H0YFC0)
  N-acetyl-L-glutamate 5-semialdehyde + phosphate + NADP(+) = N-acetyl-L-glutamyl 5-phosphate + NADPH + H(+) [RHEA:21588]
Step 4 of 4: acetylornithine transaminase (EC 2.6.1.11). Genes: argD (SAMN05443245_1493, A0A1H1B5Y1), argD (SAMN05443245_2784, A0A1H1DSM4)
  N(2)-acetyl-L-ornithine + 2-oxoglutarate = N-acetyl-L-glutamate 5-semialdehyde + L-glutamate [RHEA:18049]

Sub-pathway: carbamoyl phosphate from bicarbonate
Step 1 of 1: carbamoyl-phosphate synthase (glutamine-hydrolyzing) (EC 6.3.5.5). Genes: carA (SAMN05443245_2515, A0A1H1DA09)
  hydrogencarbonate + L-glutamine + 2 ATP + H2O = carbamoyl phosphate + L-glutamate + 2 ADP + phosphate + 2 H(+) [RHEA:18633]
  L-glutamine + H2O = L-glutamate + NH4(+) [RHEA:15889]
Step 1 of 1: carbamoyl-phosphate synthase (glutamine-hydrolyzing) (EC 6.3.5.5); carbamoyl-phosphate synthase (ammonia) (EC 6.3.4.16). Genes: carB (SAMN05443245_2514, A0A1H1D7Z5)
  hydrogencarbonate + L-glutamine + 2 ATP + H2O = carbamoyl phosphate + L-glutamate + 2 ADP + phosphate + 2 H(+) [RHEA:18633]
  hydrogencarbonate + NH4(+) + 2 ATP = carbamoyl phosphate + 2 ADP + phosphate + 2 H(+) [RHEA:18029]

Sub-pathway: L-arginine from L-ornithine and carbamoyl phosphate
Step 1 of 3: ornithine carbamoyltransferase (EC 2.1.3.3). Genes: SAMN05443245_2850 (A0A1H1DX01)
  carbamoyl phosphate + L-ornithine = L-citrulline + phosphate + H(+) [RHEA:19513]
Step 2 of 3: argininosuccinate synthase (EC 6.3.4.5). Genes: argG (SAMN05443245_2851, A0A1H1DX81)
  L-citrulline + L-aspartate + ATP = 2-(N(omega)-L-arginino)succinate + AMP + diphosphate + H(+) [RHEA:10932]
Step 3 of 3: argininosuccinate lyase (EC 4.3.2.1). Genes: argH (SAMN05443245_1078, A0A1H1A8P0)
  2-(N(omega)-L-arginino)succinate = fumarate + L-arginine [RHEA:24020]
